Organism: Paraburkholderia fungorum. Proteins placed by automatic annotation (unreviewed entries).

Sub-pathway: spermidine from putrescine
Step 1 of 1: spermidine synthase (EC 2.5.1.16). Genes: speE (SAMN05443245_3029, A0A1H1EAL1)
  S-adenosyl 3-(methylsulfanyl)propylamine + putrescine = S-methyl-5'-thioadenosine + spermidine + H(+) [RHEA:12721]

Pathway: spermidine biosynthesis (amine and polyamine biosynthesis) in Paraburkholderia fungorum.
